Pathway: Butanoate metabolism - Spiroplasma apis
KEGG pathway sapi00650
Organism: Spiroplasma apis (Prokaryotes > Bacteria > Mycoplasmatota > Spiroplasma)
Genes are placed on KEGG's reference pathway by orthology. The organism may not use every step.
Class: Metabolism > Carbohydrate metabolism

Reactions
Pyruvate => Acetyl-CoA. Acetyl-CoA + Formate <=> CoA + Pyruvate (R00212, EC 2.3.1.54). Catalysed by formate C-acetyltransferase: pflD (SAPIS_v1c00960).
Butanal => Butanoyl-CoA. Butanal + CoA + NAD+ <=> Butanoyl-CoA + NADH + H+ (R01172, EC 1.2.1.10). Catalysed by acetaldehyde dehydrogenase / alcohol dehydrogenase: adhE (SAPIS_v1c08910).
